Chlorella Ohadii GEM (fayazsoleymani/c_ohadii_GEM): protein NEDDylation
Organism: Chlorella ohadii
3 reactions and 10 genes.
The model file names no subsystems; reactions are grouped by the subsystem or pathway that their identifiers have in BiGG, VMH, KEGG or MetaCyc, so a group may be only a fragment of its pathway.

1. E2 NEDD8-conjugating enzyme, EC 2.3.2.34
   NEDD8-conjugating-proteins-E2-L-cys + S-NEDD8-yl-NEDD8-E1-L-cysteine → NEDD8-Activating-Enzyme-E1-L-cys + S-NEDD8-yl-NEDD8-E2-L-cysteine  (cytoplasm)
   Genes: KAI7835975.1 or KAI7843415.1

2. E1 NEDD8-activating enzyme, EC 6.2.1.64
   NEDD8-Activating-Enzyme-E1-L-cys + NEDD8-C-Terminal-Glycine + ATP → AMP + diphosphate + S-NEDD8-yl-NEDD8-E1-L-cysteine  (cytoplasm)
   Genes: KAI7835774.1 and KAI7841548.1

3. E3 NEDD8 transferase, EC 2.3.2.32
   Cullin-L-Lysine + S-NEDD8-yl-NEDD8-E2-L-cysteine → Cullin-N-NEDD8-yl-L-Lysine + NEDD8-conjugating-proteins-E2-L-cys + H+  (cytoplasm)
   Genes: KAI7836701.1 or KAI7840126.1 or KAI7840750.1 or KAI7840986.1 or KAI7844207.1 or KAI7846293.1